volatile esters biosynthesis (during fruit ripening)

Organism: Ananas comosus
Source: PineappleCyc enzyme list, placed on PMN pathways by enzyme name (computationally predicted pathway/genome database)

Steps:
1. butan-1-ol + acetyl-CoA => butyl acetate + coenzyme A (EC 2.3.1.84; RXN-12362)
   enzyme: butanol acetyltransferase, encoded by Aco020567
2. benzyl alcohol + benzoyl-CoA => benzyl benzoate + coenzyme A (EC 2.3.1.196; RXN-6724)
   enzyme: benzoyl-CoA:benzyl alcohol benzoyltransferase, encoded by Aco017049, Aco000764, Aco019387, Aco026975, Aco012708, Aco016026, Aco016024, Aco018882, Aco031490, Aco031491, Aco018880, Aco013164, Aco013166, Aco013165
3. benzoyl-CoA + butan-1-ol => butyl benzoate + coenzyme A (EC 2.3.1.84; RXN-18667)
   no enzyme is linked to this step in the database
4. propanoyl-CoA + butan-1-ol => butyl propanoate + coenzyme A (EC 2.3.1.84; RXN-18668)
   enzyme: propanoyl-CoA:butanol O-propanoyltransferase, encoded by Aco020567
5. acetyl-CoA + propan-1-ol => propyl acetate + coenzyme A (EC 2.3.1.84; RXN-18669)
   enzyme: acetyl-CoA:propanol O-acetyltransferase, encoded by Aco020567
6. propanoyl-CoA + ethanol => ethyl propanoate + coenzyme A (EC 2.3.1.84; RXN-18670)
   enzyme: propanoyl-CoA:ethanol O-propanoyltransferase, encoded by Aco020567
7. benzoyl-CoA + propan-1-ol => propyl benzoate + coenzyme A (EC 2.3.1.84; RXN-18671)
   no enzyme is linked to this step in the database

Genes (15): Aco020567, Aco017049, Aco000764, Aco019387, Aco026975, Aco012708, Aco016026, Aco016024, Aco018882, Aco031490, Aco031491, Aco018880, Aco013164, Aco013166, Aco013165

Identifier: PWY-6801
Synonyms: ethylene-stimulated fruit ester biosynthesis
Pathway class: Metabolic Clusters; Phenylpropanoid Derivative Biosynthesis
Expected taxonomic range: Viridiplantae
Expected taxonomic range: Viridiplantae
References: PMID 21450321, 9177311, 20189207

Summary (from the reference record of this pathway):
The plant hormone ethylene plays an important role in the fruit ripening stages of climacteric fruits. It triggers the formation of complex sets of flavor and aroma volatiles at specific stages of fruit ripening [PMID 9177311]. In kiwi fruits, volatile esters are formed by the action of acyltransferases belonging to BAHD (benzyl alcohol-acetyl-, anthocyanin-O-hydroxy-cinnamoyl-, anthranilate-N-hydroxycinnamoyl/benzoyl-, deacetyl-vindoline) superfamily. The BAHD proteins use Coenzyme A (CoA)-thioesters as acyl donors, and one sub group of alcohol acyltransferases produce volatile esters that are associated with fruity aroma. The alcohol acylation of ripening specific acyltransferases was molecularly analyzed [PMID 21450321]. The fruit ester profiles of the kiwifruit cultivars reach peak levels at the soft end of their eating firmness stage [PMID 9177311]. Methylsulfanyl alkanoate and benzoate esters are part of the volatile profiles of kiwifruit [PMID 20189207]. ethanol is the major alcohol detected in kiwi cultivars and nearly 50% of volatile esters are ethyl esters. About this pathway The changes of volatile profiles in response to ethylene is well researched, and the above pathway documents the volatile ester formation during specific fruit ripening stages. The substrate preferences of the alcohol acyltransferase (AAT) was analyzed and found to be variable in the AAT transcripts of kiwifruit. AT16 possessed benzoyl-CoA:alcohol O-acyltransferase activity and AT9 has an acetyl-CoA:alcohol O-acyltransferase activity. Although ethanol is the main alcohol in ripe kiwifruit, AT16 and AT9 were more reactive with n-butanol as compared to ethanol [PMID 21450321].
